# Benzoate degradation - Planococcus halotolerans
KEGG pathway play00362
Organism: Planococcus halotolerans (Prokaryotes > Bacteria > Bacilli > Planococcus)
Projected from a reference pathway through KEGG orthologs, so not all of it need apply to this organism.
Only part of this genome's gene assignments is listed here.
Class: Metabolism > Xenobiotics biodegradation and metabolism

## Reactions
  2-Oxo-2,3-dihydrofuran-5-acetate => 3-Oxoadipate. 2-Oxo-2,3-dihydrofuran-5-acetate + H2O <=> 3-Oxoadipate (R02991, EC 3.1.1.24). Catalysed by 3-oxoadipate enol-lactonase: DNR44_016215.
  Catechol => 2-Hydroxymuconate semialdehyde. Catechol + Oxygen <=> 2-Hydroxymuconate semialdehyde (R00816, EC 1.13.11.2). Catalysed by catechol 2,3-dioxygenase: DNR44_001455.
  2-Hydroxy-2,4-pentadienoate => 4-Hydroxy-2-oxopentanoate. 2-Hydroxy-2,4-pentadienoate + H2O <=> 4-Hydroxy-2-oxopentanoate (R02601, EC 4.2.1.80). Catalysed by 2-keto-4-pentenoate hydratase: DNR44_017520.
  2-Hydroxymuconate <=> gamma-Oxalocrotonate (R03966, EC 5.3.2.6). Catalysed by 4-oxalocrotonate tautomerase: DNR44_007445.
  3-Oxoadipyl-CoA => Succinyl-CoA + Acetyl-CoA. Succinyl-CoA + Acetyl-CoA <=> CoA + 3-Oxoadipyl-CoA (R00829, EC 2.3.1.16). Catalysed by acetyl-CoA acyltransferase: DNR44_001095, DNR44_014990.
  3-Hydroxypimeloyl-CoA => 3-Oxopimeloyl-CoA. 3-Hydroxypimeloyl-CoA + NAD+ <=> 3-Oxopimeloyl-CoA + NADH + H+ (R05305, EC 1.1.1.35). Catalysed by 3-hydroxyacyl-CoA dehydrogenase: DNR44_014995.
  3-Oxopimeloyl-CoA => Glutaryl-CoA. 3-Oxopimeloyl-CoA + CoA <=> Glutaryl-CoA + Acetyl-CoA (R05586, EC 2.3.1.16). Catalysed by acetyl-CoA acyltransferase: DNR44_001095, DNR44_014990.
  Crotonoyl-CoA => (S)-3-Hydroxybutanoyl-CoA. (S)-3-Hydroxybutanoyl-CoA <=> Crotonoyl-CoA + H2O (R03026, EC 4.2.1.17). Catalysed by enoyl-CoA hydratase: DNR44_013885.
  (S)-3-Hydroxybutanoyl-CoA => Acetoacetyl-CoA. (S)-3-Hydroxybutanoyl-CoA + NADP+ <=> Acetoacetyl-CoA + NADPH + H+ (R01976, EC 1.1.1.157). Catalysed by 3-hydroxybutyryl-CoA dehydrogenase: DNR44_007550, DNR44_016460.
  Acetoacetyl-CoA => Acetyl-CoA. 2 Acetyl-CoA <=> CoA + Acetoacetyl-CoA (R00238, EC 2.3.1.16, 2.3.1.9). Catalysed by acetyl-CoA C-acetyltransferase: DNR44_007545, DNR44_010875; acetyl-CoA acyltransferase: DNR44_001095, DNR44_014990.
  Glutaryl-CoA => Glutaconyl-1-CoA. Glutaryl-CoA + Acceptor <=> Glutaconyl-1-CoA + Reduced acceptor (R05579, EC 1.3.99.32). Catalysed by glutaryl-CoA dehydrogenase (non-decarboxylating): DNR44_007170.
  3-Sulfocatechol => 2-Hydroxymuconate. 3-Sulfocatechol + Oxygen + H2O <=> 2-Hydroxymuconate + Sulfite (R07795, EC 1.13.11.2). Catalysed by catechol 2,3-dioxygenase: DNR44_001455.
